Organism: Oryza sativa ssp. japonica
Source: MapMan bin assignment (PLAZA 5.0)

Genes assigned to this bin (97):
LOC4329655 LOC4336052 LOC4352763 LOC4343630 ONAC108 LOC4343147 LOC107276912 LOC9268992 LOC4341201 LOC4331342 LOC4341823 LOC4338032 LOC4344902 LOC4351545 LOC4350574 LOC4344435 ONAC101 LOC4336519 LOC4331520 LOC4333488 LOC4329768 LOC4338926 LOC4340011 LOC4348616 LOC4325516
LOC4332714 LOC4338852 LOC4348617 LOC4328715 NAC077 LOC4326293 LOC4325006 LOC9266817 LOC4344324 LOC4349457 LOC4338800 LOC4352203 LOC4349213 LOC136354754 LOC4342116 LOC4348901 LOC107276426 LOC4349963 LOC4339612 LOC4324532 LOC4325120 LOC4324781 LOC4349649 LOC4334553 LOC4337017
LOC4339834 LOC4336400 LOC107275474 LOC4351369 LOC4345668 LOC4346157 LOC4332717 LOC4342753 LOC4326295 LOC9266867 LOC4347449 LOC4347530 LOC4329852 LOC107277389 LOC4327485 LOC4349650 LOC4338814 LOC4346644 LOC4327234 ONAC129 LOC4346008 ONAC044 LOC107277687 LOC9266935 LOC4344705
LOC4348439 LOC4325828 LOC9270943 LOC107276893 LOC4331187 LOC9269665 LOC4330715 ONAC128 LOC4349648 LOC4347798 LOC4339853 LOC107277673 LOC4344514 LOC4328901 LOC4334294 LOC4347465 LOC4346333 LOC4349814 LOC4340969 LOC4324898 LOC4331098 LOC4335910

MapMan bin: RNA biosynthesis > transcriptional regulation > transcription factor (NAC)
Identifier: 15.5.17
Parent bin: RNA biosynthesis > transcriptional regulation
